MapMan bin: RNA processing > RNA modification > tRNA methylation > TRM11-TRM112 tRNA guanosine-methyltransferase complex
Species: Quercus lobata
Database: MapMan bin assignment (PLAZA 5.0)
Identifier: 16.5.7.5
Parent bin: RNA processing > RNA modification > tRNA methylation
Child terms with annotated genes: RNA processing > RNA modification > tRNA methylation > TRM11-TRM112 tRNA guanosine-methyltransferase complex > component TRM11 (1); RNA processing > RNA modification > tRNA methylation > TRM11-TRM112 tRNA guanosine-methyltransferase complex > component TRM112 (3)

RNA processing > RNA modification > tRNA methylation > TRM11-TRM112 tRNA guanosine-methyltransferase complex > component TRM11 (1):
QL01p020593

RNA processing > RNA modification > tRNA methylation > TRM11-TRM112 tRNA guanosine-methyltransferase complex > component TRM112 (3):
QL05p087667, LOC115971957, LOC115981841
